L-phenylalanine degradation in [Actinomadura] parvosata subsp. kistnae

Class: Amino-acid degradation. Proteins placed by automatic annotation (unreviewed entries).

Other members. Genes: BKM31_49170 (A0A1V0ADX2)
